UMP biosynthesis via de novo pathway in Allochromatium palmeri

Class: Pyrimidine metabolism. Proteins placed by automatic annotation (unreviewed entries).

Sub-pathway: (S)-dihydroorotate from bicarbonate
Step 1 of 3: carbamoyl-phosphate synthase (glutamine-hydrolyzing) (EC 6.3.5.5); glutaminase (EC 3.5.1.2). Genes: carA (GJ668_16045, A0A6N8EJT0)
  hydrogencarbonate + L-glutamine + 2 ATP + H2O = carbamoyl phosphate + L-glutamate + 2 ADP + phosphate + 2 H(+) [RHEA:18633]
  L-glutamine + H2O = L-glutamate + NH4(+) [RHEA:15889]
Step 1 of 3: carbamoyl-phosphate synthase (glutamine-hydrolyzing) (EC 6.3.5.5); carbamoyl-phosphate synthase (ammonia) (EC 6.3.4.16). Genes: carB (GJ668_16040, A0A6N8EEC1)
  hydrogencarbonate + L-glutamine + 2 ATP + H2O = carbamoyl phosphate + L-glutamate + 2 ADP + phosphate + 2 H(+) [RHEA:18633]
  hydrogencarbonate + NH4(+) + 2 ATP = carbamoyl phosphate + 2 ADP + phosphate + 2 H(+) [RHEA:18029]
Step 2 of 3: aspartate carbamoyltransferase (EC 2.1.3.2). Genes: pyrB (GJ668_15695, A0A6N8EJ34)
  carbamoyl phosphate + L-aspartate = N-carbamoyl-L-aspartate + phosphate + H(+) [RHEA:20013]
Step 3 of 3: dihydroorotase (EC 3.5.2.3). Genes: pyrC (GJ668_05625, A0A6N8E8V9)
  (S)-dihydroorotate + H2O = N-carbamoyl-L-aspartate + H(+) [RHEA:24296]

Sub-pathway: orotate from (S)-dihydroorotate (quinone route)
Step 1 of 1: dihydroorotate dehydrogenase (quinone) (EC 1.3.5.2). Genes: pyrD (GJ668_00425, A0A6N8E5T6)
  (S)-dihydroorotate + a quinone = orotate + a quinol [RHEA:30187]

Sub-pathway: UMP from orotate
Step 1 of 2: orotate phosphoribosyltransferase (EC 2.4.2.10). Genes: pyrE (GJ668_05090, A0A6N8EA94)
  orotidine 5'-phosphate + diphosphate = orotate + 5-phospho-alpha-D-ribose 1-diphosphate [RHEA:10380]
Step 2 of 2: orotidine-5'-phosphate decarboxylase (EC 4.1.1.23). Genes: pyrF (GJ668_04590, A0A6N8EDG6)
  orotidine 5'-phosphate + H(+) = UMP + CO2 [RHEA:11596]

Not placed at a step:
Other members. Genes: GJ668_01420 (A0A6N8E8U7)
